Chorismate biosynthesis in Marinobacter guineae

Class: Metabolic intermediate biosynthesis. Proteins placed by automatic annotation (unreviewed entries).

Sub-pathway: chorismate from D-erythrose 4-phosphate and phosphoenolpyruvate
Step 1 of 7: 3-deoxy-7-phosphoheptulonate synthase (EC 2.5.1.54). Genes: CLH62_13610 (A0A2G1VF21), CLH62_01270 (A0A2G1VHR6)
  D-erythrose 4-phosphate + phosphoenolpyruvate + H2O = 7-phospho-2-dehydro-3-deoxy-D-arabino-heptonate + phosphate [RHEA:14717]
Step 2 of 7: 3-dehydroquinate synthase (EC 4.2.3.4). Genes: aroB (CLH62_19300, A0A2G1VB40)
  7-phospho-2-dehydro-3-deoxy-D-arabino-heptonate = 3-dehydroquinate + phosphate [RHEA:21968]
Step 3 of 7: 3-dehydroquinate dehydratase (EC 4.2.1.10). Genes: aroQ (CLH62_13800, A0A2G1VFV7)
  3-dehydroquinate = 3-dehydroshikimate + H2O [RHEA:21096]
Step 4 of 7: shikimate dehydrogenase (NADP(+)) (EC 1.1.1.25). Genes: aroE (CLH62_11240, A0A2G1VDS4)
  shikimate + NADP(+) = 3-dehydroshikimate + NADPH + H(+) [RHEA:17737]
Step 5 of 7: shikimate kinase (EC 2.7.1.71). Genes: aroK (CLH62_19295, A0A2G1VBG7), aroK (CLH62_05425, A0A2G1VJY0)
  shikimate + ATP = 3-phosphoshikimate + ADP + H(+) [RHEA:13121]
Step 6 of 7: 3-phosphoshikimate 1-carboxyvinyltransferase (EC 2.5.1.19). Genes: aroA (CLH62_17695, A0A2G1VB10)
  3-phosphoshikimate + phosphoenolpyruvate = 5-O-(1-carboxyvinyl)-3-phosphoshikimate + phosphate [RHEA:21256]
Step 7 of 7: chorismate synthase (EC 4.2.3.5). Genes: aroC (CLH62_01415, A0A2G1VI67)
  5-O-(1-carboxyvinyl)-3-phosphoshikimate = chorismate + phosphate [RHEA:21020]
